Pathway: Homologous recombination - Rhodococcus sp. 008
KEGG pathway rhod03440
Organism: Rhodococcus sp. 008 (Prokaryotes > Bacteria > Actinomycetota > Rhodococcus)
Genes are placed on KEGG's reference pathway by orthology. The organism may not use every step.
Class: Genetic Information Processing > Replication and repair

Homologous recombination (HR) is essential for the accurate repair of DNA double-strand breaks (DSBs), potentially lethal lesions. HR takes place in the late S-G2 phase of the cell cycle and involves the generation of a single-stranded region of DNA, followed by strand invasion, formation of a Holliday junction, DNA synthesis using the intact strand as a template, branch migration and resolution. It is investigated that RecA/Rad51 family proteins play a central role. The breast cancer susceptibility protein Brca2 and the RecQ helicase BLM (Bloom syndrome mutated) are tumor suppressors that maintain genome integrity, at least in part, through HR.

Genes:
AOT96_09520: single-stranded DNA-binding protein [K03111]
AOT96_21885: single-stranded DNA-binding protein [K03111]
AOT96_29630: single-stranded DNA-binding protein [K03111]
AOT96_10420: DNA replication/repair protein RecF [K03629]
AOT96_28695: DNA repair protein RecO [K03584]
AOT96_12670: recombination protein RecR [K06187]
AOT96_24100: DNA recombination/repair protein RecA [K03553]
AOT96_26780: DNA polymerase I [K02335; EC 2.7.7.7]
AOT96_24775: Holliday junction DNA helicase RuvA [K03550]
AOT96_24780: Holliday junction DNA helicase RuvB [K03551; EC 5.6.2.4]
AOT96_24770: crossover junction endodeoxyribonuclease RuvC [K01159; EC 3.1.21.10]
AOT96_22855: ATP-dependent DNA helicase RecG [K03655; EC 5.6.2.4]
AOT96_14655: AAA family ATPase [K03582; EC 3.1.11.5]
AOT96_14650: exodeoxyribonuclease V subunit gamma [K03583; EC 3.1.11.5]
AOT96_14660: exodeoxyribonuclease V subunit alpha [K03581; EC 3.1.11.5]
AOT96_27645: DNA polymerase III subunit alpha [K02337; EC 2.7.7.7]
AOT96_10410: DNA polymerase III subunit beta [K02338; EC 2.7.7.7]
AOT96_12600: DNA polymerase III subunit gamma/tau [K02343; EC 2.7.7.7]
AOT96_28965: DNA polymerase III subunit delta [K02340; EC 2.7.7.7]
AOT96_13275: DNA polymerase III subunit delta' [K02341; EC 2.7.7.7]
AOT96_05010: DNA polymerase III subunit epsilon [K02342; EC 2.7.7.7]
AOT96_27940: hypothetical protein [K02342; EC 2.7.7.7]
AOT96_25210: primosome assembly protein PriA [K04066; EC 5.6.2.4]
